Citrate cycle (TCA cycle) - Streptomyces griseorubiginosus
KEGG pathway sge00020
Organism: Streptomyces griseorubiginosus (Prokaryotes > Bacteria > Actinomycetota > Streptomyces)
Genes are placed on KEGG's reference pathway by orthology. The organism may not use every step.
Class: Metabolism > Carbohydrate metabolism

The citrate cycle (TCA cycle, Krebs cycle) is an important aerobic pathway for the final steps of the oxidation of carbohydrates and fatty acids. The cycle starts with acetyl-CoA, the activated form of acetate, derived from glycolysis and pyruvate oxidation for carbohydrates and from beta oxidation of fatty acids. The two-carbon acetyl group in acetyl-CoA is transferred to the four-carbon compound of oxaloacetate to form the six-carbon compound of citrate. In a series of reactions two carbons in citrate are oxidized to CO2 and the reaction pathway supplies NADH for use in the oxidative phosphorylation and other metabolic processes. The pathway also supplies important precursor metabolites including 2-oxoglutarate. At the end of the cycle the remaining four-carbon part is transformed back to oxaloacetate. According to the genome sequence data, many organisms seem to lack genes for the full cycle, but contain genes for specific segments.

Citrate cycle (TCA cycle, Krebs cycle) (module M00009, complete in this genome):
1) Acetyl-CoA + Oxaloacetate <=> Citrate. Citrate + CoA <=> Acetyl-CoA + H2O + Oxaloacetate (R00351, EC 2.3.3.1). Catalysed by citrate synthase: citA_1 (DWG14_02203), citA_2 (DWG14_02204), citA_3 (DWG14_04737), gltA2 (DWG14_05384).
2) Citrate <=> Isocitrate. Citrate <=> cis-Aconitate + H2O (R01325, EC 4.2.1.3). Catalysed by aconitate hydratase A / 2-methylisocitrate dehydratase: acnA (DWG14_02118). Then: Isocitrate <=> cis-Aconitate + H2O (R01900, EC 4.2.1.3). Catalysed by aconitate hydratase A / 2-methylisocitrate dehydratase: acnA. Alternatively: Citrate <=> Isocitrate (R01324, EC 4.2.1.3). Catalysed by aconitate hydratase A / 2-methylisocitrate dehydratase: acnA.
3) Isocitrate => 2-Oxoglutarate. Isocitrate + NADP+ <=> Oxalosuccinate + NADPH + H+ (R01899, EC 1.1.1.42). Catalysed by isocitrate dehydrogenase: icd (DWG14_01232). Then: Oxalosuccinate <=> 2-Oxoglutarate + CO2 (R00268, EC 1.1.1.42). Catalysed by isocitrate dehydrogenase: icd. Alternatively: Isocitrate + NADP+ <=> 2-Oxoglutarate + CO2 + NADPH + H+ (R00267, EC 1.1.1.42). Catalysed by isocitrate dehydrogenase: icd.
4) 2-Oxoglutarate + Enzyme N6-(lipoyl)lysine => [Dihydrolipoyllysine-residue succinyltransferase] S-succinyldihydrolipoyllysine. 2-Oxoglutarate + Thiamin diphosphate <=> 3-Carboxy-1-hydroxypropyl-ThPP + CO2 (R00621, EC 1.2.4.2). Catalysed by multifunctional 2-oxoglutarate metabolism enzyme: kgd (DWG14_02860). Then: 3-Carboxy-1-hydroxypropyl-ThPP + Enzyme N6-(lipoyl)lysine <=> [Dihydrolipoyllysine-residue succinyltransferase] S-succinyldihydrolipoyllysine + Thiamin diphosphate (R03316, EC 1.2.4.2). Catalysed by multifunctional 2-oxoglutarate metabolism enzyme: kgd. Alternatively: 2-Oxoglutarate + Enzyme N6-(lipoyl)lysine <=> [Dihydrolipoyllysine-residue succinyltransferase] S-succinyldihydrolipoyllysine + CO2 (R01700, EC 1.2.4.2). Catalysed by multifunctional 2-oxoglutarate metabolism enzyme: kgd.
5) [Dihydrolipoyllysine-residue succinyltransferase] S-succinyldihydrolipoyllysine <=> Succinyl-CoA + Enzyme N6-(dihydrolipoyl)lysine. Succinyl-CoA + Enzyme N6-(dihydrolipoyl)lysine <=> CoA + [Dihydrolipoyllysine-residue succinyltransferase] S-succinyldihydrolipoyllysine (R02570, EC 2.3.1.61). Catalysed by multifunctional 2-oxoglutarate metabolism enzyme: kgd.
6) Enzyme N6-(dihydrolipoyl)lysine <=> Enzyme N6-(lipoyl)lysine. Enzyme N6-(dihydrolipoyl)lysine + NAD+ <=> Enzyme N6-(lipoyl)lysine + NADH + H+ (R07618, EC 1.8.1.4). Catalysed by dihydrolipoyl dehydrogenase: pdhD (DWG14_06149).
  Alternative to steps 4-5: 2-Oxoglutarate <=> Succinyl-CoA. 2 Reduced ferredoxin + Succinyl-CoA + CO2 + 2 H+ <=> 2 Oxidized ferredoxin + 2-Oxoglutarate + CoA (R01197, EC 1.2.7.11, 1.2.7.3). Catalysed by 2-oxoglutarate/2-oxoacid ferredoxin oxidoreductase subunit alpha: korA (DWG14_03516); 2-oxoglutarate/2-oxoacid ferredoxin oxidoreductase subunit beta: korB (DWG14_03517).
7) Succinyl-CoA <=> Succinate. ATP + Succinate + CoA <=> ADP + Orthophosphate + Succinyl-CoA (R00405, EC 6.2.1.5). Catalysed by succinyl-CoA synthetase alpha subunit: sucD_1 (DWG14_01616), sucD_2 (DWG14_03324); succinyl-CoA synthetase beta subunit: sucC_1 (DWG14_01617), sucC_2 (DWG14_03325).
8) Succinate <=> Fumarate. Quinone + Succinate <=> Hydroquinone + Fumarate (R02164, EC 1.3.5.1). Catalysed by succinate dehydrogenase flavoprotein subunit: frdA (DWG14_01161), sdhA_1 (DWG14_03043), sdhA_2 (DWG14_03254); succinate dehydrogenase iron-sulfur subunit: frdB_1 (DWG14_01160), frdB_2 (DWG14_03044), sdhB (DWG14_03255); succinate dehydrogenase cytochrome b subunit: DWG14_01162, sdhC (DWG14_03252); succinate dehydrogenase membrane anchor subunit: DWG14_03253.
9) Fumarate <=> (S)-Malate. (S)-Malate <=> Fumarate + H2O (R01082, EC 4.2.1.2). Catalysed by fumarate hydratase, class I: fumB (DWG14_03069); fumarate hydratase, class II: fumC (DWG14_03070).
10) (S)-Malate <=> Oxaloacetate. (S)-Malate + NAD+ <=> Oxaloacetate + NADH + H+ (R00342, EC 1.1.1.37). Catalysed by malate dehydrogenase: ldhA (DWG14_00486), mdh (DWG14_03312).

Pyruvate oxidation, pyruvate => acetyl-CoA (module M00307, complete in this genome):
1) Pyruvate + Thiamin diphosphate => 2-(alpha-Hydroxyethyl)thiamine diphosphate. Pyruvate + Thiamin diphosphate <=> 2-(alpha-Hydroxyethyl)thiamine diphosphate + CO2 (R00014, EC 1.2.4.1). Catalysed by pyruvate dehydrogenase E1 component: aceE_1 (DWG14_05911), aceE_2 (DWG14_06145).
2) 2-(alpha-Hydroxyethyl)thiamine diphosphate + Enzyme N6-(lipoyl)lysine <=> [Dihydrolipoyllysine-residue acetyltransferase] S-acetyldihydrolipoyllysine + Thiamin diphosphate (R03270, EC 1.2.4.1). Catalysed by pyruvate dehydrogenase E1 component: aceE_1, aceE_2.
3) [Dihydrolipoyllysine-residue acetyltransferase] S-acetyldihydrolipoyllysine <=> Acetyl-CoA + Enzyme N6-(dihydrolipoyl)lysine. Acetyl-CoA + Enzyme N6-(dihydrolipoyl)lysine <=> CoA + [Dihydrolipoyllysine-residue acetyltransferase] S-acetyldihydrolipoyllysine (R02569, EC 2.3.1.12). Catalysed by pyruvate dehydrogenase E2 component (dihydrolipoyllysine-residue acetyltransferase): pdhC_1 (DWG14_00448), dlaT (DWG14_06148).
  Alternative to steps 1-3: Pyruvate => Acetyl-CoA. Pyruvate + CoA + NAD+ <=> Acetyl-CoA + CO2 + NADH + H+ (R00209, EC 1.2.1.104). Catalysed by pyruvate dehydrogenase E1 component: aceE_1, aceE_2; dihydrolipoyl dehydrogenase: pdhD; pyruvate dehydrogenase E2 component (dihydrolipoyllysine-residue acetyltransferase): pdhC_1, dlaT. Alternatively: 2 Reduced ferredoxin + Acetyl-CoA + CO2 + 2 H+ <=> 2 Oxidized ferredoxin + Pyruvate + CoA (R01196, EC 1.2.7.11). Catalysed by 2-oxoglutarate/2-oxoacid ferredoxin oxidoreductase subunit alpha: korA; 2-oxoglutarate/2-oxoacid ferredoxin oxidoreductase subunit beta: korB.
4) Enzyme N6-(dihydrolipoyl)lysine <=> Enzyme N6-(lipoyl)lysine. Reaction R07618 (pdhD), as in step 6 of module M00009.

Further reactions:
  Oxaloacetate => Phosphoenolpyruvate. GTP + Oxaloacetate <=> GDP + Phosphoenolpyruvate + CO2 (R00431, EC 4.1.1.32). Catalysed by phosphoenolpyruvate carboxykinase (GTP): pckG (DWG14_03128).
  Oxaloacetate => Phosphoenolpyruvate. ITP + Oxaloacetate <=> IDP + Phosphoenolpyruvate + CO2 (R00726, EC 4.1.1.32). Catalysed by phosphoenolpyruvate carboxykinase (GTP): pckG.
  Pyruvate => Oxaloacetate. ATP + Pyruvate + HCO3- <=> ADP + Orthophosphate + Oxaloacetate (R00344, EC 6.4.1.1). Catalysed by pyruvate carboxylase: cfiB (DWG14_07480).

Compounds on the reference map, across all species:
Pyruvate; Acetyl-CoA; 2-Oxoglutarate; Oxaloacetate; Succinate; Thiamin diphosphate; Phosphoenolpyruvate; Succinyl-CoA; Fumarate; (S)-Malate; Citrate; Isocitrate; cis-Aconitate; 2-(alpha-Hydroxyethyl)thiamine diphosphate; Oxalosuccinate; 3-Carboxy-1-hydroxypropyl-ThPP; Enzyme N6-(lipoyl)lysine; Enzyme N6-(dihydrolipoyl)lysine; [Dihydrolipoyllysine-residue succinyltransferase] S-succinyldihydrolipoyllysine; [Dihydrolipoyllysine-residue acetyltransferase] S-acetyldihydrolipoyllysine

Modules complete in this genome:
  Citrate cycle, first carbon oxidation, oxaloacetate => 2-oxoglutarate (M00010)
  Citrate cycle, second carbon oxidation, 2-oxoglutarate => oxaloacetate (M00011)
  Gluconeogenesis, oxaloacetate => fructose-6P (M00003)
  Citrate cycle (TCA cycle, Krebs cycle) (M00009)
  Pyruvate oxidation, pyruvate => acetyl-CoA (M00307)

Related pathways:
  Glycolysis / Gluconeogenesis; Ascorbate and aldarate metabolism; Fatty acid biosynthesis; Fatty acid degradation; Oxidative phosphorylation; Arginine biosynthesis; Alanine, aspartate and glutamate metabolism; Valine, leucine and isoleucine degradation; Tyrosine metabolism; D-Amino acid metabolism; Glyoxylate and dicarboxylate metabolism
